Organism: Stenotrophomonas maltophilia K279a. Proteins placed by automatic annotation (unreviewed entries).

Sub-pathway: UDP from UMP (UMPK route)
Step 1 of 1: UMP kinase (EC 2.7.4.22). Genes: pyrH (Smlt1504, B2FIA6)
  UMP + ATP = UDP + ADP [RHEA:24400]

Pathway: CTP biosynthesis via de novo pathway (pyrimidine metabolism) in Stenotrophomonas maltophilia K279a.
